One subsystem of EMBL GEMs Corynebacterium terpenotabidum Y 11, a genome-scale metabolic model of Corynebacterium terpenotabidum Y 11: 23 reactions and 30 genes.
The model file names no subsystems; reactions are grouped by the subsystem or pathway that their identifiers have in BiGG, VMH, KEGG or MetaCyc, so a group may be only a fragment of its pathway.

1. Alcohol dehydrogenase (ethanol, NADP), EC 1.1.1.1, 1.1.1.184, 1.1.1.2
   Ethanol + Nicotinamide adenine dinucleotide phosphate <-> Acetaldehyde + H+ + Nicotinamide adenine dinucleotide phosphate - reduced  (cytosol)
   Genes: WP_020440643.1 or WP_020440898.1 or WP_020441403.1

2. Enolase, EC 4.2.1.11
   D-Glycerate 2-phosphate <-> H2O + Phosphoenolpyruvate  (cytosol)
   Genes: WP_020441614.1

3. Pyruvate kinase, EC 2.7.1.40
   ADP + H+ + Phosphoenolpyruvate -> ATP + Pyruvate  (cytosol)
   Genes: WP_041631105.1

4. L-lactate dehydrogenase, EC 1.1.1.27
   L-Lactate + Nicotinamide adenine dinucleotide <-> H+ + Nicotinamide adenine dinucleotide - reduced + Pyruvate  (cytosol)
   Genes: WP_020440190.1

5. Pyruvate dehydrogenase, EC 2.3.1.12
   Coenzyme A + Nicotinamide adenine dinucleotide + Pyruvate -> Acetyl-CoA + CO2 + Nicotinamide adenine dinucleotide - reduced  (cytosol)
   Genes: WP_020440865.1 and WP_020440904.1 and WP_020442043.1

6. Phosphoenolpyruvate synthase, EC 2.7.9.2
   ATP + H2O + Pyruvate -> AMP + 2 H+ + Phosphoenolpyruvate + Phosphate  (cytosol)
   Genes: WP_020440551.1

7. Fructose-bisphosphate aldolase, EC 4.1.2.13
   D-Fructose 1,6-bisphosphate <-> Dihydroxyacetone phosphate + Glyceraldehyde 3-phosphate  (cytosol)
   Genes: WP_020440325.1

8. Triose-phosphate isomerase, EC 5.3.1.1
   Dihydroxyacetone phosphate <-> Glyceraldehyde 3-phosphate  (cytosol)
   Genes: WP_020441169.1

9. Glyceraldehyde-3-phosphate dehydrogenase, EC 1.2.1.59
   Glyceraldehyde 3-phosphate + Nicotinamide adenine dinucleotide + Phosphate <-> 3-Phospho-D-glyceroyl phosphate + H+ + Nicotinamide adenine dinucleotide - reduced  (cytosol)
   Genes: WP_020441171.1 or WP_020441509.1

10. Phosphoglycerate kinase, EC 2.7.2.3
   3-Phospho-D-glycerate + ATP <-> 3-Phospho-D-glyceroyl phosphate + ADP  (cytosol)
   Genes: WP_020441170.1

11. Fructose-bisphosphatase, EC 3.1.3.11
   D-Fructose 1,6-bisphosphate + H2O -> D-Fructose 6-phosphate + Phosphate  (cytosol)
   Genes: WP_020440612.1 or WP_020441568.1

12. Glucose 6 phosphate isomerase, EC 5.3.1.9
   Beta D glucose 6 phosphate <-> D-Fructose 6-phosphate  (cytosol)

13. Glucose-6-phosphate isomerase, EC 5.3.1.9
   D-Glucose 6-phosphate <-> D-Fructose 6-phosphate  (cytosol)
   Genes: WP_020440611.1

14. Glycine-cleavage complex, EC 1.8.1.4
   Nicotinamide adenine dinucleotide + Dihydrolipolprotein -> H+ + Nicotinamide adenine dinucleotide - reduced + Lipoylprotein  (cytosol)

15. Hexokinase (D-glucose:ATP), EC 2.7.1.2
   ATP + D-Glucose -> ADP + D-Glucose 6-phosphate + H+  (cytosol)
   Genes: WP_020440922.1

16. PEPCK re, EC 4.1.1.32
   GTP + Oxaloacetate -> CO2 + GDP + Phosphoenolpyruvate  (cytosol)
   Genes: WP_020440243.1

17. Phosphoglycerate mutase, EC 5.4.2.12
   D-Glycerate 2-phosphate <-> 3-Phospho-D-glycerate  (cytosol)
   Genes: WP_020440235.1 or WP_020440742.1 or WP_020440874.1 or WP_020442007.1 or WP_020442026.1

18. 1,4-alpha-glucan branching enzyme (glycogen -> bglycogen), EC 2.4.1.18
   Glycogen -> Branching glycogen  (cytosol)
   Genes: WP_020440616.1

19. Glycogen phosphorylase, EC 2.4.1.1
   Branching glycogen + Phosphate -> D-Glucose 1-phosphate  (cytosol)
   Genes: WP_020440617.1

20. Glucose-1-phosphate adenylyltransferase, EC 2.7.7.27
   ATP + D-Glucose 1-phosphate + H+ -> ADPglucose + Diphosphate  (cytosol)
   Genes: WP_020440615.1

21. Glycogen synthase (ADPGlc), EC 2.4.1.21
   ADPglucose -> ADP + Glycogen + H+  (cytosol)
   Genes: WP_041631299.1

22. Glycogen phosphorylase
   Glycogen + Phosphate -> D-Glucose 1-phosphate  (cytosol)
   Genes: WP_020440617.1

23. Glycogen debranching enzyme (bglycogen -> glycogen), EC 2.4.1.18
   Branching glycogen -> Glycogen  (cytosol)
   Genes: WP_020440613.1

Genes: WP_020440643.1, WP_020440898.1, WP_020441403.1, WP_020441614.1, WP_020440325.1, WP_020440612.1, WP_020441568.1, WP_020441171.1, WP_020441509.1, WP_020440616.1, WP_020440617.1, WP_041631299.1, WP_020440613.1, WP_020440615.1, WP_020440922.1, WP_020440190.1, WP_020440865.1, WP_020440904.1, WP_020442043.1, WP_020440243.1, WP_020440611.1, WP_020441170.1, WP_020440235.1, WP_020440742.1, WP_020440874.1, WP_020442007.1, WP_020442026.1, WP_020440551.1, WP_041631105.1, WP_020441169.1

Subsystem: Glycolysis / Gluconeogenesis